A KEGG organism pathway
Organism: Gemmata sp. SH-PL17 (Prokaryotes > Bacteria > Planctomycetota > Gemmata)
The steps and any description are KEGG's general ones. This genome's genes are matched to them by orthology.

[Reaction sequence 1 (genes listed for only part of it)]
(1) Glycine => L-Serine. 5,10-Methylenetetrahydrofolate + Glycine + H2O <=> Tetrahydrofolate + L-Serine (R00945, EC 2.1.2.1). Catalysed by glycine hydroxymethyltransferase: glyA (VT84_26920).
(2) L-Serine => Hydroxypyruvate. L-Serine + Glyoxylate <=> Hydroxypyruvate + Glycine (R00588, EC 2.6.1.45). Catalysed by alanine-glyoxylate transaminase / serine-glyoxylate transaminase / serine-pyruvate transaminase: pucG (VT84_16000).
(3) Hydroxypyruvate => D-Glycerate. Reaction R01388. No gene is listed for this step.
(4) D-Glycerate => 2-Phospho-D-glycerate. D-Glycerate + ATP <=> 2-Phospho-D-glycerate + ADP (R08572, EC 2.7.1.165). Catalysed by glycerate 2-kinase: ttuD (VT84_10365).
(5) 2-Phospho-D-glycerate <=> Phosphoenolpyruvate. 2-Phospho-D-glycerate <=> Phosphoenolpyruvate + H2O (R00658, EC 4.2.1.11). Catalysed by enolase 1/2/3: eno (VT84_21865).
(6) Phosphoenolpyruvate => Oxaloacetate. Reaction R00345. No gene is listed for this step.
(7) Oxaloacetate => (S)-Malate. (S)-Malate + NAD+ <=> Oxaloacetate + NADH + H+ (R00342, EC 1.1.1.37). Catalysed by malate dehydrogenase: mdh (VT84_10750).
(8) (S)-Malate => L-Malyl-CoA. Reaction R01256. No gene is listed for this step.
(9) L-Malyl-CoA => Glyoxylate. Reaction R00473. No gene is listed for this step.
(10) Glyoxylate => Glycine. Reaction R00588 (pucG), as in step 2 of reaction sequence 1.

[Reaction sequence 2 (genes listed for only part of it)]
(1) D-Glyceraldehyde 3-phosphate => (5-Formylfuran-3-yl)methyl phosphate. (5-Formylfuran-3-yl)methyl phosphate + Orthophosphate + 2 H2O <=> 2 D-Glyceraldehyde 3-phosphate (R10935, EC 4.2.3.153). Catalysed by (5-formylfuran-3-yl)methyl phosphate synthase: VT84_08320.
(2) (5-Formylfuran-3-yl)methyl phosphate => [5-(Aminomethyl)furan-3-yl]methyl phosphate. Reaction R11038. No gene is listed for this step.
(3) [5-(Aminomethyl)furan-3-yl]methyl phosphate => [5-(Aminomethyl)furan-3-yl]methyl diphosphate. [5-(Aminomethyl)furan-3-yl]methyl phosphate + ATP <=> [5-(Aminomethyl)furan-3-yl]methyl diphosphate + ADP (R11039, EC 2.7.4.31). Catalysed by 5-(aminomethyl)-3-furanmethanol phosphate kinase: VT84_31920.
(4) New starting compound: L-Tyrosine => Tyramine. Reaction R00736. No gene is listed for this step.
(5) Tyramine => gamma-Glutamyltyramine. ATP + Tyramine + L-Glutamate <=> ADP + Orthophosphate + gamma-Glutamyltyramine (R10902, EC 6.3.4.24). Catalysed by tyramine---L-glutamate ligase: VT84_16265.
(6) [5-(Aminomethyl)furan-3-yl]methyl diphosphate + gamma-Glutamyltyramine => (4-{4-[2-(gamma-L-Glutamylamino)ethyl]phenoxymethyl}furan-2-yl)methanamine. [5-(Aminomethyl)furan-3-yl]methyl diphosphate + gamma-Glutamyltyramine <=> (4-{4-[2-(gamma-L-Glutamylamino)ethyl]phenoxymethyl}furan-2-yl)methanamine + Diphosphate (R11040, EC 2.5.1.131). Catalysed by (4-(4-[2-(gamma-L-glutamylamino)ethyl]phenoxymethyl)furan-2-yl)methanamine synthase: VT84_31915.

[Further reactions]
  CO2 => Formylmethanofuran. Formylmethanofuran + 2 Oxidized ferredoxin + H2O <=> Methanofuran + 2 Reduced ferredoxin + CO2 + 2 H+ (R03015, EC 1.2.7.12). Catalysed by formylmethanofuran dehydrogenase subunit A: fhcA (VT84_26835); formylmethanofuran dehydrogenase subunit B: VT84_05715; formylmethanofuran dehydrogenase subunit C: fhcC (VT84_21855).
  Formylmethanofuran => 5-Formyl-5,6,7,8-tetrahydromethanopterin. Formylmethanofuran + 5,6,7,8-Tetrahydromethanopterin <=> Methanofuran + 5-Formyl-5,6,7,8-tetrahydromethanopterin (R03390, EC 2.3.1.101). Catalysed by formylmethanofuran--tetrahydromethanopterin N-formyltransferase: fhcD_1 (VT84_05645), fhcD_2 (VT84_15260).
  5-Formyl-5,6,7,8-tetrahydromethanopterin <=> 5,10-Methenyltetrahydromethanopterin. 5,10-Methenyltetrahydromethanopterin + H2O <=> 5-Formyl-5,6,7,8-tetrahydromethanopterin + H+ (R03464, EC 3.5.4.27). Catalysed by methenyltetrahydromethanopterin cyclohydrolase: mch (VT84_09780).
  Acetate <=> Acetyl phosphate. ATP + Acetate <=> ADP + Acetyl phosphate (R00315, EC 2.7.2.1). Catalysed by acetate kinase: ackA (VT84_08680).
  Acetate <=> Acetyl-CoA. ATP + Acetate + CoA <=> AMP + Diphosphate + Acetyl-CoA (R00235, EC 6.2.1.1). Catalysed by acetyl-CoA synthetase: acsA (VT84_23145).
  (2R)-3-Sulfolactate => 3-Sulfopyruvate. (2R)-3-Sulfolactate + NAD+ <=> 3-Sulfopyruvate + NADH + H+ (R07136, EC 1.1.1.37). Catalysed by malate dehydrogenase: mdh.
  D-Fructose 6-phosphate => D-Fructose 1,6-bisphosphate. ATP + D-Fructose 6-phosphate <=> ADP + D-Fructose 1,6-bisphosphate (R00756, EC 2.7.1.11). Catalysed by ATP-dependent phosphofructokinase / diphosphate-dependent phosphofructokinase: pfkA1 (VT84_07750).
  3-Phospho-D-glycerate => 3-Phosphonooxypyruvate. 3-Phospho-D-glycerate + NAD+ <=> 3-Phosphonooxypyruvate + NADH + H+ (R01513, EC 1.1.1.95). Catalysed by D-3-phosphoglycerate dehydrogenase / 2-oxoglutarate reductase: serA_1 (VT84_25905), serA_2 (VT84_26500).
  L-Serine => 5,10-Methylenetetrahydromethanopterin. L-Serine + 5,6,7,8-Tetrahydromethanopterin <=> 5,10-Methylenetetrahydromethanopterin + Glycine + H2O (R09099, EC 2.1.2.1). Catalysed by glycine hydroxymethyltransferase: glyA.
  5,10-Methylenetetrahydromethanopterin => 5,10-Methenyltetrahydromethanopterin. 5,10-Methylenetetrahydromethanopterin + NADP+ <=> 5,10-Methenyltetrahydromethanopterin + NADPH (R08059, EC 1.5.1.-). Catalysed by methylenetetrahydrofolate/methylenetetrahydromethanopterin dehydrogenase (NADP+): mtdA (VT84_01765).
  2-Phospho-D-glycerate <=> 3-Phospho-D-glycerate (R01518, EC 5.4.2.11, 5.4.2.12). Catalysed by 2,3-bisphosphoglycerate-dependent phosphoglycerate mutase: pspB_1 (VT84_21660); 2,3-bisphosphoglycerate-independent phosphoglycerate mutase: VT84_00365, VT84_29485.
  Formate => CO2. Formate + NAD+ <=> H+ + CO2 + NADH (R00519, EC 1.17.1.9). Catalysed by formate dehydrogenase major subunit: fdnG_1 (VT84_12195), fdhA (VT84_12200); formate dehydrogenase iron-sulfur subunit: fdnH (VT84_12190); formate dehydrogenase beta subunit: nqo1_1 (VT84_08365).
  Formylmethanofuran => Formate. Formylmethanofuran + H2O <=> Formate + Methanofuran (R08060, EC 1.2.7.12). Catalysed by formylmethanofuran dehydrogenase subunit A: fhcA; formylmethanofuran dehydrogenase subunit B: VT84_05715; formylmethanofuran dehydrogenase subunit C: fhcC.
  S-(Hydroxymethyl)glutathione => S-Formylglutathione. S-(Hydroxymethyl)glutathione + NAD+ <=> S-Formylglutathione + NADH + H+ (R06983, EC 1.1.1.284). Catalysed by S-(hydroxymethyl)glutathione dehydrogenase / alcohol dehydrogenase: xylB_1 (VT84_14575).
  5,6,7,8-Tetrahydromethanopterin + Formaldehyde => 5,10-Methylenetetrahydromethanopterin. 5,6,7,8-Tetrahydromethanopterin + Formaldehyde <=> 5,10-Methylenetetrahydromethanopterin + H2O (R08058, EC 4.2.1.147). Catalysed by 5,6,7,8-tetrahydromethanopterin hydro-lyase: fae_1 (VT84_01760), fae_2 (VT84_22510).

The pathway described above: Methane metabolism - Gemmata sp. SH-PL17
KEGG pathway ges00680
Class: Metabolism > Energy metabolism
